LPS lipid A biosynthesis in Shinella zoogloeoides

Class: Bacterial outer membrane biogenesis. Proteins placed by automatic annotation (unreviewed entries).

Member: glucosamine-1-phosphate N-acetyltransferase (EC 2.3.1.157); UDP-N-acetylglucosamine diphosphorylase (EC 2.7.7.23). Genes: glmU (GR156_00345, A0A6N8T995)
  alpha-D-glucosamine 1-phosphate + acetyl-CoA = N-acetyl-alpha-D-glucosamine 1-phosphate + CoA + H(+) [RHEA:13725]
  N-acetyl-alpha-D-glucosamine 1-phosphate + UTP + H(+) = UDP-N-acetyl-alpha-D-glucosamine + diphosphate [RHEA:13509]
Member: UDP-3-O-(3-hydroxymyristoyl)glucosamine N-acyltransferase (EC 2.3.1.191). Genes: lpxD (GR156_00635, A0A6N8T679)
  a UDP-3-O-[(3R)-3-hydroxyacyl]-alpha-D-glucosamine + a (3R)-hydroxyacyl-[ACP] = a UDP-2-N,3-O-bis[(3R)-3-hydroxyacyl]-alpha-D-glucosamine + holo-[ACP] + H(+) [RHEA:53836]
